Tetrahydrofolate interconversion in Agrococcus sediminis

Class: One-carbon metabolism. Proteins placed by automatic annotation (unreviewed entries).

Member: glycine hydroxymethyltransferase (EC 2.1.2.1). Genes: glyA (FQ330_04250, A0A5M8QL29)
  (6R)-5,10-methylene-5,6,7,8-tetrahydrofolate + glycine + H2O = (6S)-5,6,7,8-tetrahydrofolate + L-serine [RHEA:15481]
Member: methylenetetrahydrofolate reductase (NADH) (EC 1.5.1.54); methylenetetrahydrofolate reductase [NAD(P)H] (EC 1.5.1.20). Genes: FQ330_00075 (A0A5M8QPD8)
  (6S)-5-methyl-5,6,7,8-tetrahydrofolate + NAD(+) = (6R)-5,10-methylene-5,6,7,8-tetrahydrofolate + NADH + H(+) [RHEA:19821]
Member: methenyltetrahydrofolate cyclohydrolase (EC 3.5.4.9); methylenetetrahydrofolate dehydrogenase (NADP(+)) (EC 1.5.1.5). Genes: folD (FQ330_04245, A0A5M8QIN8)
  (6R)-5,10-methenyltetrahydrofolate + H2O = (6R)-10-formyltetrahydrofolate + H(+) [RHEA:23700]
  (6R)-5,10-methylene-5,6,7,8-tetrahydrofolate + NADP(+) = (6R)-5,10-methenyltetrahydrofolate + NADPH [RHEA:22812]
